Organism: Actinosynnema mirum DSM 43827. Proteins placed by automatic annotation (unreviewed entries).

Sub-pathway: (S)-tetrahydrodipicolinate from L-aspartate
Step 1 of 4: aspartate kinase (EC 2.7.2.4). Genes: Amir_0217 (C6WF56)
  L-aspartate + ATP = 4-phospho-L-aspartate + ADP [RHEA:23776]
Step 2 of 4: aspartate-semialdehyde dehydrogenase (EC 1.2.1.11). Genes: asd (Amir_0218, C6WF57)
  L-aspartate 4-semialdehyde + phosphate + NADP(+) = 4-phospho-L-aspartate + NADPH + H(+) [RHEA:24284]
Step 3 of 4: 4-hydroxy-tetrahydrodipicolinate synthase (EC 4.3.3.7). Genes: dapA (Amir_5807, C6WDI3)
  L-aspartate 4-semialdehyde + pyruvate = (2S,4S)-4-hydroxy-2,3,4,5-tetrahydrodipicolinate + H2O + H(+) [RHEA:34171]
Step 4 of 4: 4-hydroxy-tetrahydrodipicolinate reductase (EC 1.17.1.8). Genes: dapB (Amir_5821, C6WDJ5)
  (S)-2,3,4,5-tetrahydrodipicolinate + NADP(+) + H2O = (2S,4S)-4-hydroxy-2,3,4,5-tetrahydrodipicolinate + NADPH + H(+) [RHEA:35331]
  (S)-2,3,4,5-tetrahydrodipicolinate + NAD(+) + H2O = (2S,4S)-4-hydroxy-2,3,4,5-tetrahydrodipicolinate + NADH + H(+) [RHEA:35323]

Sub-pathway: LL-2,6-diaminopimelate from (S)-tetrahydrodipicolinate (succinylase route)
Step 1 of 3: 2,3,4,5-tetrahydropyridine-2,6-dicarboxylate N-succinyltransferase (EC 2.3.1.117). Genes: dapD (Amir_0772, C6WKX9)
  (S)-2,3,4,5-tetrahydrodipicolinate + succinyl-CoA + H2O = (S)-2-succinylamino-6-oxoheptanedioate + CoA [RHEA:17325]

Sub-pathway: DL-2,6-diaminopimelate from LL-2,6-diaminopimelate
Step 1 of 1: diaminopimelate epimerase (EC 5.1.1.7). Genes: dapF (Amir_1439, C6WAC3)
  (2S,6S)-2,6-diaminopimelate = meso-2,6-diaminopimelate [RHEA:15393]

Sub-pathway: L-lysine from DL-2,6-diaminopimelate
Step 1 of 1: diaminopimelate decarboxylase (EC 4.1.1.20). Genes: lysA (Amir_3234, C6W8P3), lysA (Amir_6157, C6WHL5)
  meso-2,6-diaminopimelate + H(+) = L-lysine + CO2 [RHEA:15101]

Pathway: L-lysine biosynthesis via DAP pathway (amino-acid biosynthesis) in Actinosynnema mirum DSM 43827.
